Other Amino Acid Metabolism in Bradyrhizobium erythrophlei GAS401
Subsystem of EMBL GEMs Bradyrhizobium erythrophlei GAS401, a genome-scale metabolic model of Bradyrhizobium erythrophlei GAS401. It holds 3 reactions and 4 genes.
The model file names no subsystems; reactions are grouped by the subsystem or pathway that their identifiers have in BiGG, VMH, KEGG or MetaCyc, so a group may be only a fragment of its pathway.

1. Amidase, EC 3.5.1.4
   H2O + Acetamide => Acetate + Ammonium  (cytosol)
   Genes: WP_072817994.1 or WP_072820759.1

2. Choline dehydrogenase, EC 1.1.1.1
   Choline + NAD+ => Betaine aldehyde + H+ + NADH  (cytosol)
   Genes: WP_072817065.1

3. G glutamyltransferase, EC 2.3.2.2
   L-Alanine + Reduced glutathione => Cys-Gly + 5 L Glutamyl L alanine  (cytosol)
   Genes: WP_072816963.1